EMBL GEMs Thermodesulfobium narugense DSM 14796: Oxidative Phosphorylation
Organism: Thermodesulfobium narugense DSM 14796
19 reactions and 14 genes.
The model file names no subsystems; reactions are grouped by the subsystem or pathway that their identifiers have in BiGG, VMH, KEGG or MetaCyc, so a group may be only a fragment of its pathway.

reaction | equation | compartment | EC | gene rule | PMID
Formate dehydrogenase (quinone-8: 2 protons) | Formate [cytosol] + 3 H+ [cytosol] + Ubiquinone-8 [cytosol] => CO2 [cytosol] + Ubiquinol-8 [cytosol] + 2 H+ [extracellular space] | several | 1.2.2.1 | WP_013757084.1 | -
Formate dehydrogenase (quinone-8) (periplasm) | 2 H+ [cytosol] + Ubiquinone-8 [cytosol] + Formate [periplasm] => Ubiquinol-8 [cytosol] + CO2 [periplasm] + H+ [periplasm] | several | - | WP_013756481.1 and WP_013756484.1 | -
Hydrogenase (ubiquinone-8: 2 protons) | 2 H+ [cytosol] + H2 [cytosol] + Ubiquinone-8 [cytosol] => Ubiquinol-8 [cytosol] + 2 H+ [extracellular space] | several | - | WP_013755711.1 and WP_013755712.1 | -
Hydrogenase (ubiquinone-8: 2 protons) (periplasm) | 2 H+ [cytosol] + H2 [cytosol] + Ubiquinone-8 [cytosol] => Ubiquinol-8 [cytosol] + 2 H+ [periplasm] | several | - | WP_013755711.1 and WP_013755712.1 | -
L-Lactate dehydrogenase (ubiquinone) | L-Lactate + Ubiquinone-8 => Pyruvate + Ubiquinol-8 | cytosol | 1.1.2.3 | WP_013756962.1 | -
Nitrate reductase (Ubiquinol-8) | 2 H+ [cytosol] + Nitrate [cytosol] + Ubiquinol-8 [cytosol] => H2O [cytosol] + Nitrite [cytosol] + Ubiquinone-8 [cytosol] + 2 H+ [extracellular space] | several | - | WP_013755474.1 and WP_013755475.1 and WP_013755477.1 and WP_013755478.1 | -
Nitrite Reductase (NADH) | 5 H+ + 3 NADH + Nitrite => 2 H2O + 3 NAD+ + Ammonium | cytosol | 1.7.1.4 | WP_013756867.1 | -
Nitrate reductase (Ubiquinol-8) (periplasm) | 2 H+ [cytosol] + Nitrate [cytosol] + Ubiquinol-8 [cytosol] => H2O [cytosol] + Nitrite [cytosol] + Ubiquinone-8 [cytosol] + 2 H+ [periplasm] | several | - | WP_013755474.1 and WP_013755475.1 and WP_013755477.1 and WP_013755478.1 | -
Thioredoxin reductase (NADPH) | H+ + NADPH + Oxidized thioredoxin => NADP+ + Reduced thioredoxin | cytosol | 1.8.1.9 | WP_013755838.1 or WP_013756250.1 | -
Formate Dehydrogenase (menaquinone-8) (periplasm) | 2 H+ [cytosol] + Menaquinone 8 [cytosol] + Formate [periplasm] => Menaquinol 8 [cytosol] + CO2 [periplasm] + H+ [periplasm] | several | - | WP_013756481.1 and WP_013756484.1 | -
Nitrate reductase (Menaquinol-8) | 2 H+ [cytosol] + Menaquinol 8 [cytosol] + Nitrate [cytosol] => H2O [cytosol] + Menaquinone 8 [cytosol] + Nitrite [cytosol] + 2 H+ [extracellular space] | several | - | WP_013755474.1 and WP_013755475.1 and WP_013755477.1 and WP_013755478.1 | -
Hydrogenase (menaquinone8: 2 protons) (periplasm) | 2 H+ [cytosol] + H2 [cytosol] + Menaquinone 8 [cytosol] => Menaquinol 8 [cytosol] + 2 H+ [periplasm] | several | - | WP_013755711.1 and WP_013755712.1 | -
Nitrate reductase (Menaquinol-8) (periplasm) | 2 H+ [cytosol] + Menaquinol 8 [cytosol] + Nitrate [cytosol] => H2O [cytosol] + Menaquinone 8 [cytosol] + Nitrite [cytosol] + 2 H+ [periplasm] | several | - | WP_013755474.1 and WP_013755475.1 and WP_013755477.1 and WP_013755478.1 | -
L-Lactate dehydrogenase (menaquinone) | L-Lactate + Menaquinone 8 => Menaquinol 8 + Pyruvate | cytosol | 1.1.2.3 | WP_013756962.1 | -
NADH dehydrogenase (menaquinone-8 & 0 protons) | H+ + Menaquinone 8 + NADH => Menaquinol 8 + NAD+ | cytosol | - | WP_013756280.1 | -
NADPH Quinone Reductase (Menaquinone-8) | H+ + Menaquinone 8 + NADPH => Menaquinol 8 + NADP+ | cytosol | - | WP_013756280.1 | -
Hydrogenase (Demethylmenaquinone-8: 2 protons) | 2-Demethylmenaquinone 8 [cytosol] + 2 H+ [cytosol] + H2 [cytosol] => 2-Demethylmenaquinol 8 [cytosol] + 2 H+ [extracellular space] | several | 1.18.99.1 | WP_013755711.1 and WP_013755712.1 | -
Trimethylamine N-oxide reductase (demethylmenaquinol 8) | 2-Demethylmenaquinol 8 [cytosol] + H+ [extracellular space] + Trimethylamine N-oxide [extracellular space] => 2-Demethylmenaquinone 8 [cytosol] + H2O [extracellular space] + Trimethylamine [extracellular space] | several | - | - | -
Hydrogenase (Demethylmenaquinone-8: 2 protons) (periplasm) | 2-Demethylmenaquinone 8 [cytosol] + 2 H+ [cytosol] + H2 [cytosol] => 2-Demethylmenaquinol 8 [cytosol] + 2 H+ [periplasm] | several | 1.18.99.1 | WP_013755711.1 and WP_013755712.1 | -